MapMan bin: Lipid metabolism > glycerolipid biosynthesis > phosphatidylserine > base-exchange pathway > base-exchange-type phosphatidylserine synthase
Species: Anthoceros agrestis
Database: MapMan bin assignment (PLAZA 5.0)
Identifier: 5.2.6.1.1
Parent bin: Lipid metabolism > glycerolipid biosynthesis > phosphatidylserine > base-exchange pathway

Genes assigned to this bin (1):
- AagrBONN_evm.TU.Sc2ySwM_117.3898
